Aromatic Compound degradation in Streptomyces kebangsaanensis SUK12
Subsystem of EMBL GEMs Streptomyces kebangsaanensis SUK12, a genome-scale metabolic model of Streptomyces kebangsaanensis SUK12. It holds 8 reactions and 4 genes.
The model file names no subsystems; reactions are grouped by the subsystem or pathway that their identifiers have in BiGG, VMH, KEGG or MetaCyc, so a group may be only a fragment of its pathway.

1. Benzoylsuccinyl-CoA thiolase (BSCT)
   CoA + 4 H+ + O-Succinylbenzoyl-CoA <-> Succinyl-CoA + Benzoyl-CoA  (cytosol)

2. Succinyl:benzoate CoA transferase (SUCBZT1)
   4 H+ + Succinyl-CoA + Benzoate <-> Succinate + Benzoyl-CoA  (cytosol)

3. Succinyl:4-hydroxybenzoate CoA transferase (SUCBZT2)
   4-Hydroxybenzoate + Succinyl-CoA <-> Succinate + 4 hydroxybenoyl CoA  (cytosol)

4. Benzyl alcohol dehydrogenase (BZALDH), EC 1.1.1.90
   NAD+ + Benzyl alcohol <-> H+ + NADH + Benzaldehyde  (cytosol)
   Genes: WP_073948613.1

5. Benzaldehyde dehydrogenase (BZDH), EC 1.2.1.29
   H2O + NAD+ + Benzaldehyde -> 2 H+ + NADH + Benzoate  (cytosol)
   Genes: WP_073947034.1 or WP_073947787.1

6. Benzoate CoA ligase (BCOALIG), EC 6.2.1.25
   ATP + CoA + 4 H+ + Benzoate -> AMP + Diphosphate + Benzoyl-CoA  (cytosol)
   Genes: WP_073949053.1

7. VNDH 2 (VNDH_2), EC 1.2.1.64
   H2O + NAD+ + 4-Hydroxybenzaldehyde -> 4-Hydroxybenzoate + 2 H+ + NADH  (cytosol)
   Genes: WP_073947034.1

8. 4-hydroxybenzoate--coenzyme A ligase (BCOALIG2), EC 6.2.1.27
   4-Hydroxybenzoate + ATP + CoA -> AMP + Diphosphate + 4 hydroxybenoyl CoA  (cytosol)
   Genes: WP_073949053.1

Genes: WP_073949053.1, WP_073948613.1, WP_073947034.1, WP_073947787.1